Cobalamin transport and metabolism - Vicugna pacos (alpaca)
KEGG pathway vpc04980
Organism: Vicugna pacos (alpaca) (Eukaryotes > Animals > Mammals > Artiodactyla)
Derived from the reference map by orthology, which does not show that the pathway is active here.
Class: Organismal Systems > Digestive system

[Interactions and regulation (reference wiring, genes placed by orthology)]
* Key: -> activation, -| inhibition, => induced expression, =| repressed expression, --- binding, -+- dissociation, ..> indirect effect, -/- lost interaction, ... state change.
* TCN1 --- Cyanocobalamin/Methylcobalamin/Cobamide coenzyme
* ZNF143/ZNF76 --- HCFC1
* ZNF143/ZNF76 is linked to THAP11 (relation type not given)
* HCFC1 => MMACHC
* MMAB -> Cob(II)alamin (binding/association)
* Cobamide coenzyme -> MMUT
* Cobamide coenzyme --- MMAA
* MMAA --- MMUT
* CBLIF --- Cyanocobalamin/Methylcobalamin/Cobamide coenzyme
* TCN2 --- Cyanocobalamin/Methylcobalamin/Cobamide coenzyme
* TCN2 --- CD320
* CD320 --- TCN2
* TCN2 -+- Cyanocobalamin/Methylcobalamin/Cobamide coenzyme
* Hydroxocobalamin/Cyanocobalamin/Methylcobalamin -> MMACHC (binding/association)
* Cob(II)alamin --- MMADHC
* Cob(II)alamin -> MMADHC (binding/association)
* MMADHC ... Cob(II)alamin
* [Methionine synthase]-cob(II)alamin -> MTRR (binding/association)

[Genes]
* MTR (102524848): methionine synthase isoform X1 [K00548; EC 2.1.1.13]
* MTRR (102539936): methionine synthase reductase isoform X1 [K00597; EC 1.16.1.8]
* MMAB (102535405): corrinoid adenosyltransferase [K00798; EC 2.5.1.17]
* MMUT (102528233): methylmalonyl-CoA mutase, mitochondrial [K01847; EC 5.4.99.2]
* ABCD4 (102528367): ATP-binding cassette sub-family D member 4 isoform X4 [K05678; EC 7.6.2.8]
* CD320 (102545563): CD320 antigen [K06734]
* MMAA (102531306): GTPase [K07588; EC 3.6.5.-]
* PRDX1 (102533061): peroxiredoxin-1 [K13279; EC 1.11.1.24]
* CBLIF (102528658): gastric intrinsic factor [K14615]
* LMBRD1 (102538876): LMBR1 domain-containing protein 1 [K14617]
* MMACHC (102531671): methylmalonic aciduria and homocystinuria type C protein [K14618; EC 1.16.1.6, 2.5.1.151]
* TCN2 (102534972): transcobalamin-2 [K14619]
* HCFC1 (102545020): host cell factor 1 [K14966]
* ZNF143 (102527045): zinc finger protein 143/76 [K20828]
* ZNF76 (102544311): zinc finger protein 143/76 [K20828]
* THAP11 (102528614): THAP domain-containing protein 11 [K23211]
* TCN1 (102528401): transcobalamin-1 [K25741]
* MMADHC (102533687): cobalamin trafficking protein CblD [K26006]
